Sinorhizobium sp. BG8

Carbohydrate-active enzymes of this genome, by CAZy family (locus or protein name [GenBank protein]).
Taxonomy ID: 2613773
Lineage: cellular organisms; Bacteria; Pseudomonadati; Pseudomonadota; Alphaproteobacteria; Hyphomicrobiales; Rhizobiaceae; Sinorhizobium/Ensifer group; Sinorhizobium; unclassified Sinorhizobium
Glycoside Hydrolases (GH) in 39 proteins; GlycosylTransferases (GT) in 62 proteins; Polysaccharide Lyases (PL) in 1 proteins; Carbohydrate Esterases (CE) in 2 proteins; Carbohydrate-Binding Modules (CBM) in 9 proteins

GH1 (1): F3Y30_00155 [QRM53152.1]
GH2 (2): F3Y30_15395 [QRM55757.1]; F3Y30_03530 [QRM53732.1]
GH3 (1): F3Y30_13120 (NagZ) [QRM55363.1]
GH5 (1): F3Y30_03570 [QRM56779.1]
GH13 (2): F3Y30_06635 [QRM54265.1]; F3Y30_18750 [QRM56348.1]
GH16 (2): F3Y30_23825 [QRM57521.1]; F3Y30_22870 [QRM57934.1]
GH19 (1): F3Y30_09255 [QRM54705.1]
GH23 (6): F3Y30_16780 [QRM56972.1]; F3Y30_18165 [QRM56247.1]; F3Y30_09830 [QRM54809.1]; F3Y30_12930 [QRM55333.1]; F3Y30_07590 [QRM54422.1]; F3Y30_16810 [QRM56003.1]
GH24 (1): F3Y30_09335 [QRM54721.1]
GH25 (3): F3Y30_16835 [QRM56006.1]; F3Y30_08225 [QRM56837.1]; F3Y30_16380 [QRM55929.1]
GH31 (1): F3Y30_21480 [QRM57112.1]
GH32 (1): F3Y30_05825 [QRM54120.1]
GH43+CBM91 (1): F3Y30_15370 [QRM55752.1]
GH102 (1): F3Y30_03000 [QRM53644.1]
GH103 (4): F3Y30_02830 [QRM53615.1]; F3Y30_20615 [QRM56666.1]; F3Y30_16840 [QRM56007.1]; F3Y30_04175 [QRM53842.1]
GH108 (1): F3Y30_05605 (fragment) [QRM54083.1]
GH127 (1): F3Y30_21535 [QRM57120.1]
GH144 (2): F3Y30_19120 [QRM56412.1]; F3Y30_07185 [QRM56821.1]
GHnc (1): F3Y30_17955 [QRM56211.1]
GT1 (4): F3Y30_04430 [QRM53884.1]; F3Y30_22990 [QRM57366.1]; F3Y30_04440 [QRM53886.1]; F3Y30_22955 [QRM57361.1]
GT2 (16): F3Y30_22895 [QRM57350.1]; F3Y30_19030 [QRM56397.1]; F3Y30_04580 [QRM53908.1]; F3Y30_00980 [QRM53300.1]; F3Y30_03520 [QRM53730.1]; F3Y30_19345 [QRM56451.1]; F3Y30_22885 [QRM57348.1]; F3Y30_22850 [QRM57343.1]; F3Y30_02625 (fragment) [QRM53582.1]; F3Y30_22855 [QRM57344.1]; F3Y30_17315 [QRM56978.1]; F3Y30_09745 [QRM54793.1]; F3Y30_15870 [QRM55844.1]; F3Y30_22860 [QRM57345.1]; F3Y30_24880 (BcsA) [QRM57702.1]; F3Y30_25155 [QRM57747.1]
GT2+GT4 (1): F3Y30_00945 [QRM53294.1]
GT4 (16): F3Y30_14800 [QRM55651.1]; F3Y30_23505 (fragment) [QRM57458.1]; F3Y30_17285 [QRM56091.1]; F3Y30_24900 [QRM57705.1]; F3Y30_03575 [QRM53739.1]; F3Y30_00955 [QRM56742.1]; F3Y30_18115 [QRM56239.1]; F3Y30_10740 [QRM56875.1]; F3Y30_01005 [QRM53305.1]; F3Y30_04435 [QRM53885.1]; F3Y30_19300 [QRM56443.1]; F3Y30_10755 [QRM54971.1]; F3Y30_19355 [QRM56453.1]; F3Y30_02640 [QRM53585.1]; F3Y30_00990 [QRM53302.1]; F3Y30_04395 [QRM53879.1]
GT5 (1): F3Y30_20800 (GlgA) [QRM56698.1]
GT8 (1): F3Y30_20190 [QRM56593.1]
GT8+GT107 (1): F3Y30_20470 [QRM56644.1]
GT19 (1): F3Y30_14120 (LpxB) [QRM55534.1]
GT26 (2): F3Y30_15875 [QRM55845.1]; F3Y30_06605 (fragment) [QRM56814.1]
GT28 (1): F3Y30_16725 (MurG) [QRM55989.1]
GT30 (1): F3Y30_07910 [QRM54478.1]
GT32 (1): F3Y30_04405 [QRM53881.1]
GT35 (1): F3Y30_20785 [QRM56695.1]
GT41 (1): F3Y30_19210 [QRM56428.1]
GT51 (4): F3Y30_04105 (PbpC) [QRM53829.1]; F3Y30_11315 [QRM55064.1]; F3Y30_02075 (MtgA) [QRM53486.1]; F3Y30_21950 [QRM57187.1]
GT83 (1): F3Y30_09740 [QRM54792.1]
GT84+GH189+GH94 (1): F3Y30_02435 [QRM53548.1]
GT107 (1): F3Y30_19795 (fragment) [QRM56526.1]
GT107+GT107 (1): F3Y30_19800 (fragment) [QRM56527.1]
GT119 (1): F3Y30_16730 (FtsW) [QRM55990.1]
GT140 (1): F3Y30_11900 [QRM55160.1]
GTnc (2): F3Y30_08065 [QRM54505.1]; F3Y30_19025 [QRM56396.1]
PL1 (1): F3Y30_19260 [QRM56436.1]
CE9 (1): F3Y30_16580 (NagA) [QRM55963.1]
CE11 (1): F3Y30_16675 [QRM55981.1]
CBM48+GH13 (4): F3Y30_20790 (GlgB) [QRM56696.1]; F3Y30_23120 (TreZ) [QRM57391.1]; F3Y30_20810 (GlgX) [QRM56700.1]; F3Y30_23115 (GlgX) [QRM57390.1]
CBM50 (3): F3Y30_10080 [QRM54852.1]; F3Y30_03195 (LysM) [QRM53678.1]; F3Y30_20580 [QRM57026.1]
CBM50+CBM50 (1): F3Y30_13175 [QRM55373.1]